L-homocysteine biosynthesis in Symbiodinium pilosum

Class: Amino-acid biosynthesis. Proteins placed by automatic annotation (unreviewed entries).

Sub-pathway: L-homocysteine from S-adenosyl-L-homocysteine
Step 1 of 1: adenosylhomocysteinase (EC 3.13.2.1). Genes: ahcY (SPIL2461_LOCUS7217, A0A812NU30)
  S-adenosyl-L-homocysteine + H2O = L-homocysteine + adenosine [RHEA:21708]
